lysine degradation pathway
Chinchilla lanigera, Rat Genome Database Pathway Ontology annotations

Those metabolic reactions involved in the degradation of lysine. In mammals, lysine is metabolized to acetyl-CoA. A derivative of lysine, allysine, is used in the production of elastin and collagen.

Identifier: PW:0000073
Parent terms: is a amino acid metabolic pathway (KEGG)
Evidence codes: ISO sequence orthology

Genes annotated directly: ISO from SMPDB (11):
- Aass (aminoadipate-semialdehyde synthase)
- Acat1 (acetyl-CoA acetyltransferase 1)
- Aldh7a1 (aldehyde dehydrogenase 7 family member A1)
- Dhtkd1 (dehydrogenase E1 and transketolase domain containing 1)
- Dld (dihydrolipoamide dehydrogenase)
- Dlst (dihydrolipoamide S-succinyltransferase)
- Echs1 (enoyl-CoA hydratase, short chain 1)
- Gcdh (glutaryl-CoA dehydrogenase)
- Hadh (hydroxyacyl-CoA dehydrogenase)
- Pipox (pipecolic acid and sarcosine oxidase)
- Slc7a2 (solute carrier family 7 member 2)
